Pantothenate and CoA biosynthesis in unclassified Christensenellaceae-Catabacteriaceae (metagenomic species pangenome msp_0592)
Subsystem of Gut microbiome atlas model msp_0592, a genome-scale metabolic model of unclassified Christensenellaceae-Catabacteriaceae (metagenomic species pangenome msp_0592). It holds 13 reactions.
The model file names no subsystems; reactions are grouped by the subsystem or pathway that their identifiers have in BiGG, VMH, KEGG or MetaCyc, so a group may be only a fragment of its pathway.

1. 2-Acetolactate pyruvate-lyase (carboxylating), EC 2.2.1.6, 4.1.3.18
   2 Pyruvate + H+ => CO2 + ALCTT  (cytosol)

2. 2,3-Dihydroxy-3-methylbutanoate:NADP+ oxidoreductase (isomerizing), EC 1.1.1.86
   NADPH + H+ + ALCTT => NADP + 2,3-Dihydroxy-isovalerate  (cytosol)

3. 2,3-Dihydroxy-3-methylbutanoate hydro-lyase, EC 4.2.1.9
   2,3-Dihydroxy-isovalerate => H2O + 3-Methyl-2-oxobutanoate  (cytosol)

4. (R)-Pantoate:NADP+ 2-oxidoreductase, EC 1.1.1.169
   NADPH + H+ + 2-Dehydropantoate => NADP + Pantoate  (cytosol)

5. ATP:pantothenate 4'-phosphotransferase, EC 2.7.1.33, 2.7.1.34
   ATP + Pantetheine => ADP + Phosphopantetheine  (cytosol)

6. ATP:pantetheine-4'-phosphate adenylyltransferase, EC 2.7.7.3
   ATP + Phosphopantetheine <=> PPi + Dephospho-CoA  (cytosol)

7. ATP:dephospho-CoA 3'-phosphotransferase, EC 2.7.1.24
   ATP + Dephospho-CoA => ADP + CoA  (cytosol)

8. Dephospho-CoA nucleotidohydrolase, EC 3.6.1.9
   H2O + Dephospho-CoA => AMP + Phosphopantetheine  (cytosol)

9. ATP:pantothenate 4'-phosphotransferase, EC 2.7.1.33
   ATP + N-Pantothenoylcysteine <=> ADP + (R)-4'-Phosphopantothenoyl-L-cysteine  (cytosol)

10. N-[(R)-4'-Phosphopantothenoyl]-L-cysteine carboxy-lyase, EC 4.1.1.36
   H+ + (R)-4'-Phosphopantothenoyl-L-cysteine => CO2 + Phosphopantetheine  (cytosol)

11. CoA:apo-[acyl-carrier-protein] pantetheinephosphotransferase, EC 2.7.8.7
   CoA + apo-ACP => Adenosine 3-5-bisphosphate + ACP  (cytosol)

12. ATP:pantothenate 4'-phosphotransferase, EC 2.7.1.33
   ATP + PAN => ADP + 4-phosphopantothenate  (cytosol)

13. phosphopantothenate-cysteine ligase, EC 6.3.2.5
   CTP + L-Cysteine + 4-phosphopantothenate => PPi + CMP + (R)-4'-Phosphopantothenoyl-L-cysteine  (cytosol)